Organism: Brevibacillus fluminis. Proteins placed by automatic annotation (unreviewed entries).

Sub-pathway: AMP from IMP
Step 1 of 2: adenylosuccinate synthase (EC 6.3.4.4). Genes: purA (EDM56_22375, A0A3M8D6G8)
  IMP + L-aspartate + GTP = N(6)-(1,2-dicarboxyethyl)-AMP + GDP + phosphate + 2 H(+) [RHEA:15753]
Step 2 of 2: adenylosuccinate lyase (EC 4.3.2.2). Genes: purB (EDM56_26795, A0A3M8D099)
  (2S)-2-[5-amino-1-(5-phospho-beta-D-ribosyl)imidazole-4-carboxamido]succinate = 5-amino-1-(5-phospho-beta-D-ribosyl)imidazole-4-carboxamide + fumarate [RHEA:23920]
  N(6)-(1,2-dicarboxyethyl)-AMP = fumarate + AMP [RHEA:16853]

Pathway: AMP biosynthesis via de novo pathway (purine metabolism) in Brevibacillus fluminis.
